MapMan bin: Nucleotide metabolism > purines > catabolism
Species: Solanum lycopersicum
Database: MapMan bin assignment (MapMan store resource 539)
Identifier: 6.1.5
Parent bin: Nucleotide metabolism > purines
Child terms with annotated genes: Nucleotide metabolism > purines > catabolism > IMP/GMP-specific phosphohydrolase (1); Nucleotide metabolism > purines > catabolism > ureidoglycolate amidohydrolase (1); Nucleotide metabolism > purines > catabolism > guanosine deaminase (GSDA) (1); Nucleotide metabolism > purines > catabolism > NSH1-NSH2 nucleoside hydrolase heterodimer (2); Nucleotide metabolism > purines > catabolism > xanthine dehydrogenase (XDH) (2); Nucleotide metabolism > purines > catabolism > urate oxidase (UOX) (1); Nucleotide metabolism > purines > catabolism > S-allantoin synthase (TTL) (1); Nucleotide metabolism > purines > catabolism > allantoinase (ALN) (1); Nucleotide metabolism > purines > catabolism > allantoate amidohydrolase (AAH) (1); Nucleotide metabolism > purines > catabolism > ureidoglycine aminohydrolase (1)

Nucleotide metabolism > purines > catabolism > IMP/GMP-specific phosphohydrolase (1):
- LOC101261226 (uncharacterized LOC101261226)

Nucleotide metabolism > purines > catabolism > ureidoglycolate amidohydrolase (1):
LOC101246378

Nucleotide metabolism > purines > catabolism > guanosine deaminase (GSDA) (1):
- LOC101244906 (nucleoside deaminase superfamily protein)

Nucleotide metabolism > purines > catabolism > NSH1-NSH2 nucleoside hydrolase heterodimer (2):
- LOC101257500 (probable uridine nucleosidase 1)
- LOC101262693 (probable uridine nucleosidase 2)

Nucleotide metabolism > purines > catabolism > xanthine dehydrogenase (XDH) (2):
LOC101252457, LOC101252744

Nucleotide metabolism > purines > catabolism > urate oxidase (UOX) (1):
- LOC100037732 (urate oxidase)

Nucleotide metabolism > purines > catabolism > S-allantoin synthase (TTL) (1):
LOC101253420

Nucleotide metabolism > purines > catabolism > allantoinase (ALN) (1):
LOC101245519

Nucleotide metabolism > purines > catabolism > allantoate amidohydrolase (AAH) (1):
- LOC101266592 (allantoate deiminase 2)

Nucleotide metabolism > purines > catabolism > ureidoglycine aminohydrolase (1):
LOC101248901
